A KEGG organism pathway
Organism: Marinitoga sp. 1137 (Prokaryotes > Bacteria > Thermotogota > Marinitoga)
The steps and any description are KEGG's general ones. This genome's genes are matched to them by orthology.
Only part of this genome's gene assignments is listed here.

## Reaction sequence 1 (genes listed for only part of it)
Step 1: D-Glucose 1-phosphate => UDP-glucose. Reaction R00289.
Step 2: UDP-glucose => Amylose. Reaction R00292.
Step 3: From the substrate of step 1: D-Glucose 1-phosphate => ADP-glucose. ATP + D-Glucose 1-phosphate <=> Diphosphate + ADP-glucose (R00948, EC 2.7.7.27). Catalysed by glucose-1-phosphate adenylyltransferase: LN42_02910, LN42_02915.
Step 4: ADP-glucose => Amylose. ADP-glucose + Amylose <=> ADP + Amylose (R02421, EC 2.4.1.21). Catalysed by starch synthase: LN42_07880.
Step 5: Amylose <=> Starch (R02110, EC 2.4.1.18). Catalysed by 1,4-alpha-glucan branching enzyme: LN42_03820; 1,4-alpha-glucan branching enzyme: LN42_08325.

## Reaction sequence 2
Step 1: Starch => D-Glucose 1-phosphate. Starch + Orthophosphate <=> Amylose + D-Glucose 1-phosphate (R02111, EC 2.4.1.1). Catalysed by glycogen phosphorylase: LN42_00885; pullulanase: LN42_10600.
Step 2: D-Glucose 1-phosphate <=> D-Glucose 6-phosphate (R08639, EC 5.4.2.2). Catalysed by phosphoglucomutase: LN42_00395, LN42_03320.

## Further reactions
  Starch => Maltodextrin. Starch + n H2O <=> (n+1) Maltodextrin (R11261, EC 3.2.1.68). Catalysed by isoamylase: LN42_04015.
  D-Glucose => D-Glucose 6-phosphate. ATP + D-Glucose <=> ADP + D-Glucose 6-phosphate (R00299, EC 2.7.1.2). Catalysed by glucokinase: LN42_06840.
  D-Glucose 6-phosphate <=> D-Fructose 6-phosphate (R00771, EC 5.3.1.9). Catalysed by glucose-6-phosphate isomerase: LN42_00295.
  alpha-Maltose 1-phosphate => Amylose. alpha-Maltose 1-phosphate + Amylose(n) <=> Orthophosphate + Amylose(n+2) (R09994, EC 2.4.99.16). Catalysed by starch synthase (maltosyl-transferring): LN42_04305.
  Cellobiose => D-Glucose. Cellobiose + H2O <=> 2 D-Glucose (R00306, EC 3.2.1.21). Catalysed by beta-glucosidase: LN42_02595.
  Cellulose => Cellodextrin. Cellulose + H2O <=> Cellulose + Cellodextrin (R11307, EC 3.2.1.4). Catalysed by endoglucanase: LN42_09840.
  Cellodextrin => Cellobiose + D-Glucose. Cellodextrin + (n-2) H2O <=> (n-2) D-Glucose + Cellobiose (R02887, EC 3.2.1.21). Catalysed by beta-glucosidase: LN42_02595.
  Cellodextrin <=> Cellobiose (R11308, EC 3.2.1.4). Catalysed by endoglucanase: LN42_09840.
  Starch <=> Dextrin + Maltose (R02112, EC 3.2.1.1, 3.2.1.133). Catalysed by alpha-amylase: LN42_03095; cyclomaltodextrinase / maltogenic alpha-amylase / neopullulanase: LN42_04160.
  Maltose => D-Glucose. Maltose + H2O <=> 2 D-Glucose (R00028, EC 3.2.1.20). Catalysed by alpha-glucosidase: LN42_06320, LN42_09475.
  Cyclomaltodextrin => Maltodextrin. Cyclomaltodextrin + H2O <=> Maltodextrin (R03122, EC 3.2.1.54). Catalysed by cyclomaltodextrinase / maltogenic alpha-amylase / neopullulanase: LN42_04160.
  Maltodextrin => Maltose. Maltodextrin + H2O <=> Maltose (R11262, EC 3.2.1.1, 3.2.1.133). Catalysed by alpha-amylase: LN42_03095; cyclomaltodextrinase / maltogenic alpha-amylase / neopullulanase: LN42_04160.
  Sucrose => D-Glucose + D-Fructose. Sucrose + H2O <=> D-Fructose + D-Glucose (R00801, EC 3.2.1.20). Catalysed by alpha-glucosidase: LN42_06320, LN42_09475.
  beta-D-Glucoside => D-Glucose. beta-D-Glucoside + H2O <=> D-Glucose + ROH (R03527, EC 3.2.1.21). Catalysed by beta-glucosidase: LN42_02595.

Name of this pathway: Starch and sucrose metabolism - Marinitoga sp. 1137
KEGG pathway marn00500
Class: Metabolism > Carbohydrate metabolism

## Modules complete in this genome
  Glycogen biosynthesis, glucose-1P => glycogen/starch (M00854)
